Tetrahydrofolate biosynthesis in Mucilaginibacter limnophilus

Class: Cofactor biosynthesis. Proteins placed by automatic annotation (unreviewed entries).

Sub-pathway: 2-amino-4-hydroxy-6-hydroxymethyl-7,8-dihydropteridine diphosphate from 7,8-dihydroneopterin triphosphate
Step 3 of 4: dihydroneopterin aldolase (EC 4.1.2.25). Genes: folB (EOD41_11395, A0A3S2UKS2)
  7,8-dihydroneopterin = 6-hydroxymethyl-7,8-dihydropterin + glycolaldehyde [RHEA:10540]

Sub-pathway: 5,6,7,8-tetrahydrofolate from 7,8-dihydrofolate
Step 1 of 1: dihydrofolate reductase (EC 1.5.1.3). Genes: EOD41_18600 (A0A3S2Y125)
  (6S)-5,6,7,8-tetrahydrofolate + NADP(+) = 7,8-dihydrofolate + NADPH + H(+) [RHEA:15009]

Not placed at a step:
Other members. Genes: folK (EOD41_18475, A0A3S2VKE3)
